One subsystem of Hypericibacter-adhaerens (paromita98/RECONSTRUCTION-OF-GENOME-SCALE-METABOLIC-MODEL), a genome-scale metabolic model of Hypericibacter adhaerens: 7 reactions and 4 genes.

1. L-Aspartate:2-oxoglutarate aminotransferase, EC 2.6.1.1
   2-Oxoglutarate + L-Aspartate <=> L-Glutamate + Oxaloacetate  (cytosol)
   Genes: NZ_CP042582_1_1110880_1112058 or NZ_CP042582_1_1936858_1938024 or NZ_CP042582_1_2632796_2633956
   KEGG R00355; MetaNetX MNXR96079

2. L-Phenylalanine:2-oxoglutarate aminotransferase, EC 2.6.1.1, 2.6.1.57, 2.6.1.27
   2-Oxoglutarate + L-Phenylalanine <=> L-Glutamate + Phenylpyruvate  (cytosol)
   Genes: NZ_CP042582_1_1110883_1112049 or NZ_CP042582_1_1936858_1938024 or NZ_CP042582_1_2632796_2633956
   MetaNetX MNXR102631

3. L-Tyrosine:2-oxoglutarate aminotransferase, EC 2.6.1.1
   2-Oxoglutarate + L-Tyrosine <=> L-Glutamate + p-hydroxyphenylpyruvate  (cytosol)
   Genes: NZ_CP042582_1_1110880_1112058 or NZ_CP042582_1_1936858_1938024 or NZ_CP042582_1_2632796_2633956
   KEGG R00734; MetaNetX MNXR105000

4. L-Cysteine:2-oxoglutarate aminotransferase, EC 2.6.1.1
   2-Oxoglutarate + L-Cysteine <=> L-Glutamate + Mercaptopyruvate  (cytosol)
   Genes: NZ_CP042582_1_1110880_1112058 or NZ_CP042582_1_1936858_1938024 or NZ_CP042582_1_2632796_2633956
   KEGG R00895, R00896; MetaNetX MNXR96990

5. L-Cysteate:2-oxoglutarate aminotransferase, EC 2.6.1.1
   2-Oxoglutarate + L-Cysteate <=> L-Glutamate + 3-Sulfopyruvate  (cytosol)
   Genes: NZ_CP042582_1_1110880_1112058 or NZ_CP042582_1_1936858_1938024 or NZ_CP042582_1_2632796_2633956
   KEGG R02433; MetaNetX MNXR95161

6. 3-Sulfino-L-alanine:2-oxoglutarate aminotransferase, EC 2.6.1.1
   2-Oxoglutarate + 3-Sulfinoalanine <=> L-Glutamate + 3-Sulfinopyruvate  (cytosol)
   Genes: NZ_CP042582_1_1110880_1112058 or NZ_CP042582_1_1936858_1938024 or NZ_CP042582_1_2632796_2633956
   KEGG R02619; MetaNetX MNXR107620

7. L-erythro-4-Hydroxyglutamate:2-oxoglutarate aminotransferase, EC 2.6.1.1
   2-Oxoglutarate + (2S,4R)-2-amino-4-hydroxypentanedioate <=> L-Glutamate + (2R)-2-hydroxy-4-oxopentanedioate  (cytosol)
   Genes: NZ_CP042582_1_1110880_1112058 or NZ_CP042582_1_1936858_1938024 or NZ_CP042582_1_2632796_2633956

Genes: NZ_CP042582_1_1110880_1112058, NZ_CP042582_1_1936858_1938024, NZ_CP042582_1_2632796_2633956, NZ_CP042582_1_1110883_1112049

Subsystem: (R)-cysteate degradation